CTP biosynthesis via de novo pathway in Tautonia plasticadhaerens

Class: Pyrimidine metabolism. Proteins placed by automatic annotation (unreviewed entries).

Sub-pathway: UDP from UMP (UMPK route)
Step 1 of 1: UMP kinase (EC 2.7.4.22). Genes: pyrH (ElP_45640, A0A518H7A2)
  UMP + ATP = UDP + ADP [RHEA:24400]

Sub-pathway: CTP from UDP
Step 2 of 2: CTP synthase (glutamine hydrolyzing) (EC 6.3.4.2). Genes: pyrG (ElP_02560, A0A518GV06)
  UTP + L-glutamine + ATP + H2O = CTP + L-glutamate + ADP + phosphate + 2 H(+) [RHEA:26426]
  L-glutamine + H2O = L-glutamate + NH4(+) [RHEA:15889]
  UTP + NH4(+) + ATP = CTP + ADP + phosphate + 2 H(+) [RHEA:16597]
